# Porphyrin metabolism - Campylobacter vulpis
KEGG pathway cvu00860
Organism: Campylobacter vulpis (Prokaryotes > Bacteria > Campylobacterota > Campylobacter)
The steps and any description are KEGG's general ones. This genome's genes are matched to them by orthology.
Only part of this genome's gene assignments is listed here.
Class: Metabolism > Metabolism of cofactors and vitamins

[Heme biosynthesis, plants and bacteria, glutamate => heme (module M00121, complete in this genome)]
1) L-Glutamate => L-Glutamyl-tRNA(Glu). tRNA(Glu) + L-Glutamate + ATP <=> L-Glutamyl-tRNA(Glu) + Diphosphate + AMP (R05578, EC 6.1.1.17). Catalysed by glutamyl-tRNA synthetase: gltX1 (CVULP_0857), gltX2 (CVULP_1379).
2) L-Glutamyl-tRNA(Glu) => (S)-4-Amino-5-oxopentanoate. L-Glutamyl-tRNA(Glu) + NADPH + H+ <=> (S)-4-Amino-5-oxopentanoate + tRNA(Glu) + NADP+ (R04109, EC 1.2.1.70). Catalysed by glutamyl-tRNA reductase: hemA (CVULP_1209).
3) (S)-4-Amino-5-oxopentanoate => 5-Aminolevulinate. 5-Aminolevulinate <=> (S)-4-Amino-5-oxopentanoate (R02272, EC 5.4.3.8). Catalysed by glutamate-1-semialdehyde 2,1-aminomutase: hemL (CVULP_0497).
4) 5-Aminolevulinate => Porphobilinogen. 2 5-Aminolevulinate <=> Porphobilinogen + 2 H2O (R00036, EC 4.2.1.24). Catalysed by porphobilinogen synthase: hemB (CVULP_1339).
5) Porphobilinogen => Hydroxymethylbilane. 4 Porphobilinogen + H2O <=> Hydroxymethylbilane + 4 Ammonia (R00084, EC 2.5.1.61). Catalysed by hydroxymethylbilane synthase: hemC (CVULP_1218).
6) Hydroxymethylbilane => Uroporphyrinogen III. Hydroxymethylbilane <=> Uroporphyrinogen III + H2O (R03165, EC 4.2.1.75). Catalysed by uroporphyrinogen-III synthase: hemD (CVULP_1115).
7) Uroporphyrinogen III => Coproporphyrinogen III. Uroporphyrinogen III <=> Coproporphyrinogen III + 4 CO2 (R03197, EC 4.1.1.37). Catalysed by uroporphyrinogen decarboxylase: hemE (CVULP_1117).
8) Coproporphyrinogen III => Protoporphyrinogen IX. Coproporphyrinogen III + 2 S-Adenosyl-L-methionine <=> Protoporphyrinogen IX + 2 CO2 + 2 L-Methionine + 2 5'-Deoxyadenosine (R06895, EC 1.3.98.3). Catalysed by oxygen-independent coproporphyrinogen III oxidase: hemN3 (CVULP_1342).
9) Protoporphyrinogen IX => Protoporphyrin. Reaction R03222 or R09489 or R12605.
10) Protoporphyrin => Heme. Reaction R00310.

[Further reactions]
  Uroporphyrinogen I => Coproporphyrinogen I. Uroporphyrinogen I <=> Coproporphyrinogen I + 4 CO2 (R04972, EC 4.1.1.37). Catalysed by uroporphyrinogen decarboxylase: hemE.
  Heme => Biliverdin-IX-delta + Fe2+. Heme + 3 Reduced acceptor + 3 Oxygen <=> Biliverdin-IX-delta + CO + Fe2+ + 3 Acceptor + 3 H2O (R11816, EC 1.14.99.58). Catalysed by heme oxygenase (biliverdin-IX-beta and delta-forming): chuZ (CVULP_0511).
  Heme => Biliverdin-IX-beta + Fe2+. Heme + 3 Reduced acceptor + 3 Oxygen <=> Biliverdin-IX-beta + CO + Fe2+ + 3 Acceptor + 3 H2O (R11817, EC 1.14.99.58). Catalysed by heme oxygenase (biliverdin-IX-beta and delta-forming): chuZ.

[Modules complete in this genome]
  Heme biosynthesis, plants and bacteria, glutamate => heme (M00121)
